# Histidine metabolism - Candidatus Electrothrix aestuarii
KEGG pathway eaj00340
Organism: Candidatus Electrothrix aestuarii (Prokaryotes > Bacteria > Thermodesulfobacteriota > Electrothrix)
Genes are placed on KEGG's reference pathway by orthology. The organism may not use every step.
Only part of this genome's gene assignments is listed here.
Class: Metabolism > Amino acid metabolism

## Histidine biosynthesis, PRPP => histidine (module M00026, partly present)
Step 1: 5-Phospho-alpha-D-ribose 1-diphosphate <=> 1-(5-Phospho-D-ribosyl)-ATP. 1-(5-Phospho-D-ribosyl)-ATP + Diphosphate <=> ATP + 5-Phospho-alpha-D-ribose 1-diphosphate (R01071, EC 2.4.2.17). Catalysed by ATP phosphoribosyltransferase: hisG (Q3M24_12030).
Step 2: 1-(5-Phospho-D-ribosyl)-ATP => Phosphoribosyl-AMP. Reaction R04035.
Step 3: Phosphoribosyl-AMP => 5-(5-Phospho-D-ribosylaminoformimino)-1-(5-phosphoribosyl)-imidazole-4-carboxamide. Phosphoribosyl-AMP + H2O <=> 5-(5-Phospho-D-ribosylaminoformimino)-1-(5-phosphoribosyl)-imidazole-4-carboxamide (R04037, EC 3.5.4.19). Catalysed by phosphoribosyl-AMP cyclohydrolase: hisI (Q3M24_12035).
Step 4: 5-(5-Phospho-D-ribosylaminoformimino)-1-(5-phosphoribosyl)-imidazole-4-carboxamide <=> N-(5'-Phospho-D-1'-ribulosylformimino)-5-amino-1-(5''-phospho-D-ribosyl)-4-imidazolecarboxamide (R04640, EC 5.3.1.16). Catalysed by phosphoribosylformimino-5-aminoimidazole carboxamide ribotide isomerase: hisA (Q3M24_06725).
Step 5: N-(5'-Phospho-D-1'-ribulosylformimino)-5-amino-1-(5''-phospho-D-ribosyl)-4-imidazolecarboxamide => D-erythro-1-(Imidazol-4-yl)glycerol 3-phosphate. N-(5'-Phospho-D-1'-ribulosylformimino)-5-amino-1-(5''-phospho-D-ribosyl)-4-imidazolecarboxamide + L-Glutamine <=> D-erythro-1-(Imidazol-4-yl)glycerol 3-phosphate + 1-(5'-Phosphoribosyl)-5-amino-4-imidazolecarboxamide + L-Glutamate (R04558, EC 4.3.2.10). Catalysed by imidazole glycerol-phosphate synthase subunit HisF: hisF (Q3M24_08485).
Step 6: D-erythro-1-(Imidazol-4-yl)glycerol 3-phosphate => 3-(Imidazol-4-yl)-2-oxopropyl phosphate. D-erythro-1-(Imidazol-4-yl)glycerol 3-phosphate <=> 3-(Imidazol-4-yl)-2-oxopropyl phosphate + H2O (R03457, EC 4.2.1.19). Catalysed by imidazoleglycerol-phosphate dehydratase: hisB (Q3M24_05715).
Step 7: 3-(Imidazol-4-yl)-2-oxopropyl phosphate <=> L-Histidinol phosphate. L-Histidinol phosphate + 2-Oxoglutarate <=> 3-(Imidazol-4-yl)-2-oxopropyl phosphate + L-Glutamate (R03243, EC 2.6.1.9). Catalysed by histidinol-phosphate aminotransferase: hisC (Q3M24_04460).
Step 8: L-Histidinol phosphate => L-Histidinol. Reaction R03013.
Step 9: L-Histidinol => L-Histidinal. L-Histidinol + NAD+ <=> L-Histidinal + NADH + H+ (R03012, EC 1.1.1.23). Catalysed by histidinol dehydrogenase: hisD (Q3M24_18545).
Step 10: L-Histidinal => L-Histidine. L-Histidinal + H2O + NAD+ <=> L-Histidine + NADH + H+ (R01163, EC 1.1.1.23). Catalysed by histidinol dehydrogenase: hisD.

## Further reactions
  L-Histidine => Hercynine. L-Histidine + 3 S-Adenosyl-L-methionine + H+ <=> Hercynine + 3 S-Adenosyl-L-homocysteine (R01169, EC 2.1.1.44). Catalysed by L-histidine Nalpha-methyltransferase: egtD (Q3M24_17855).
